Organism: Erigeron canadensis
Source: MapMan bin assignment (PLAZA 5.0)

Genes assigned to this bin (1):
- ECA233G0473

MapMan bin: DNA damage response > DNA damage sensing and signalling > DNA damage checkpoint activation > checkpoint activation factor (MEI1)
Identifier: 14.1.3.4
Parent bin: DNA damage response > DNA damage sensing and signalling > DNA damage checkpoint activation
